Glycine biosynthesis in Ascidiaceihabitans donghaensis

Class: Amino-acid biosynthesis. Proteins placed by automatic annotation (unreviewed entries).

Sub-pathway: glycine from L-serine
Step 1 of 1: glycine hydroxymethyltransferase (EC 2.1.2.1). Genes: glyA2 (ASD8599_00912, A0A2R8BAS7)
  (6R)-5,10-methylene-5,6,7,8-tetrahydrofolate + glycine + H2O = (6S)-5,6,7,8-tetrahydrofolate + L-serine [RHEA:15481]
